# Endocytosis - Schistocerca gregaria (desert locust)
KEGG pathway sgre04144
Organism: Schistocerca gregaria (desert locust) (Eukaryotes > Animals > Insects > other Insecta)
Derived from the reference map by orthology, which does not show that the pathway is active here.
Class: Cellular Processes > Transport and catabolism

Interactions and regulation (reference wiring, genes placed by orthology)
  Key: -> activation, -| inhibition, => induced expression, =| repressed expression, --- binding, -+- dissociation, ..> indirect effect, -/- lost interaction, ... state change.
  babo phosphorylates 126336477 [SMAD3]
  the complex of EndoA/EndoB + Cbl --- Egfr
  lqf --- Egfr
  Cbl group (Cbl, Nedd4, elgi, Smurf, Su(dx)) ubiquitinates Egfr
  126298035 [EHD1] --- Rip11
  Rip11 --- Rab11
  Hrs --- Stam
  shrb --- ALiX

Genes
  PIP5K59B (126297383): phosphatidylinositol 4-phosphate 5-kinase type-1 alpha isoform X1 [K00889; EC 2.7.1.68]
  Gprk1 (126336941): G protein-coupled receptor kinase 1 [K00910; EC 2.7.11.15]
  Pld (126354992): phospholipase D1 isoform X1 [K01115; EC 3.1.4.4]
  shi (126299409): dynamin isoform X1 [K01528; EC 3.6.5.5]
  126278961: heat shock protein 68-like [K03283]
  126293722: heat shock 70 kDa protein cognate 4 isoform X1 [K03283]
  126317450: heat shock 70 kDa protein-like [K03283]
  126355831: heat shock protein 70 A1-like [K03283]
  Egfr (126268110): epidermal growth factor receptor isoform X1 [K04361; EC 2.7.10.1]
  Cdc42 (126295392): cdc42 homolog [K04393]
  krz (126277886): beta-arrestin [K04439]
  Chc (126284984): clathrin heavy chain [K04646]
  babo (126268105): TGF-beta receptor type-1 isoform X1 [K04674; EC 2.7.11.30]
  Smurf (126335532): E3 ubiquitin-protein ligase SMURF1 isoform X1 [K04678; EC 2.3.2.26]
  Stam (126326853): signal transducing adaptor molecule [K04705]
  Cbl (126321333): E3 ubiquitin-protein ligase CBL-B-B isoform X1 [K04707; EC 2.3.2.27]
  Su(dx) (126334649): E3 ubiquitin-protein ligase Su(dx) [K05633; EC 2.3.2.26]
  Src64B (126354434): tyrosine-protein kinase Src64B isoform X1 [K05704; EC 2.7.10.2]
  Arpc5 (126273070): actin related protein 2/3 complex, subunit 5 [K05754]
  Arpc3A (126284074): actin related protein 2/3 complex, subunit 3 [K05756]
  126315285: actin-related protein 2/3 complex subunit 1-like [K05757]
  Arpc1 (126354041): actin-related protein 2/3 complex subunit 1A-B [K05757]
  aPKC (126334869): atypical protein kinase C isoform X1 [K06069; EC 2.7.11.13]
  par-6 (126278123): partitioning defective protein 6 [K06093]
  Lerp (126266771): insulin-like growth factor 2 receptor [K06564]
  Rab35 (126284157): Ras-related protein Rab-35 [K07876]
  Rab5 (126359251): Ras-related protein Rab-5B [K07888]
  Rab7 (126299490): ras-related protein rab7 [K07897; EC 3.6.5.2]
  Rab8 (126268216): ras-related protein Rab-8A [K07901]
  Rab10 (126353996): Ras-related protein Rab-10 [K07903]
  Rab11 (126293299): Ras-related protein Rab-11A [K07904]
  126358429: ADP-ribosylation factor 4-like [K07937]
  Arf102F (126298979): ADP-ribosylation factor 2 [K07939]
  Arf51F (126268232): ADP-ribosylation factor 6 [K07941]
  Gprk2 (126356366): G protein-coupled receptor kinase 2 isoform X1 [K08291; EC 2.7.11.16]
  Khc (126353836): kinesin heavy chain [K10396; EC 5.6.1.3]
  Nedd4 (126272480): E3 ubiquitin-protein ligase Nedd-4 isoform X1 [K10591; EC 2.3.2.26]
  EndoA (126281877): endophilin-A [K11247]
  EndoB (126272067): endophilin-B1 [K11248]
  126281155: AP-2 complex subunit alpha-like [K11824]
  AP-2mu (126356161): AP-2 complex subunit mu-1 [K11826]
  AP-2sigma (126266678): AP-2 complex subunit sigma-1 [K11827]
  126283505: STAM-binding protein-like A [K11866; EC 3.4.19.12]
  elgi (126266644): E3 ubiquitin-protein ligase NRDP1 isoform X1 [K11981; EC 2.3.2.27]
  Hrs (126335534): hepatocyte growth factor-regulated tyrosine kinase substrate [K12182]
  TSG101 (126363457): ESCRT-I complex subunit TSG101 [K12183]
  lsn (126281417): ESCRT-II complex subunit VPS22 [K12188]
  Vps25 (126282151): ESCRT-II complex subunit VPS25 [K12189]
  Vps36 (126354895): ESCRT-II complex subunit VPS36 [K12190]
  CHMP2B (126334732): charged multivesicular body protein 2B [K12192]
  Vps24 (126356288): charged multivesicular body protein 3 [K12193]
  shrb (126272121): charged multivesicular body protein 4A/B [K12194]
  Vps20 (126271999): charged multivesicular body protein 6 [K12195]
  Vps60 (126293488): charged multivesicular body protein 5 [K12198]
  Vta1 (126284127): vacuolar protein sorting-associated protein VTA1 [K12199]
  ALiX (126293551): programmed cell death 6-interacting protein [K12200]
  lqf (126334538): epsin [K12471]
  Dab (126365909): disabled homolog 2 [K12475]
  Vps45 (126282520): vacuolar protein sorting-associated protein 45 [K12479]
  126365775: RUN and FYVE domain-containing protein 1/2 [K12482]
  126298035: EH domain-containing protein 3-like [K12483]
  Rip11 (126298850): Rab11 family-interacting protein 1/2/5 [K12484]
  126279043: stromal membrane-associated protein [K12486]
  Git (126360253): G protein-coupled receptor kinase interactor 2 [K12487]
  Asap (126334773): Arf-GAP with SH3 domain, ANK repeat and PH domain-containing protein [K12488]
  CenB1A (126356326): Arf-GAP with coiled-coil, ANK repeat and PH domain-containing protein [K12489]
  CenG1A (126293339): Arf-GAP with GTPase, ANK repeat and PH domain-containing protein 1/3/4/5/6/9/11 [K12491]
  ArfGAP1 (126365799): ADP-ribosylation factor GTPase-activating protein 1 [K12492]
  ArfGAP3 (126281518): ADP-ribosylation factor GTPase-activating protein 2/3 [K12493]
  Efa6 (126281501): PH and SEC7 domain-containing protein [K12494]
  Amph (126293600): amphiphysin [K12562]
  Snx1 (126272695): sorting nexin-1/2 [K17917]
  Snx3 (126298800): sorting nexin-3/12 [K17918]
  126293410: sorting nexin-4 [K17919]
  Snx6 (126336991): sorting nexin-5/6/32 [K17920]
  step (126337024): cytohesin [K18441]
  Sec71 (126356185): brefeldin A-inhibited guanine nucleotide-exchange protein [K18442]
  garz (126334838): Golgi-specific brefeldin A-resistance guanine nucleotide exchange factor 1 [K18443]
  126297730: WASH complex subunit 1 [K18461]
  FAM21 (126284873): WASH complex subunit 2 [K18462]
  CCDC53 (126278703): WASH complex subunit 3 [K18463]
  Strump (126355143): WASH complex subunit 5 [K18464]
  SWIP (126298010): WASH complex subunit 4 [K18465]
  Vps26 (126297865): vacuolar protein sorting-associated protein 26A/B [K18466]
  Vps29 (126284685): vacuolar protein sorting-associated protein 29 [K18467]
  Vps35 (126278036): vacuolar protein sorting-associated protein 35 [K18468]
  126272602: maspardin [K19367]
  Ist1 (126285384): vacuolar protein sorting-associated protein IST1 [K19476]
  126336477: mothers against decapentaplegic homolog 3 [K23605]
